Organism: Glycomyces sambucus. Proteins placed by automatic annotation (unreviewed entries).

Sub-pathway: 2,5-dioxopentanoate from D-glucarate
Step 2 of 2: 5-dehydro-4-deoxyglucarate dehydratase (EC 4.2.1.41). Genes: SAMN05216298_3298 (A0A1G9IKC9)
  5-dehydro-4-deoxy-D-glucarate + H(+) = 2,5-dioxopentanoate + CO2 + H2O [RHEA:24608]

Pathway: D-glucarate degradation (carbohydrate acid metabolism) in Glycomyces sambucus.
